One subsystem of EMBL GEMs Mycobacterium lepromatosis Mx1 22A, a genome-scale metabolic model of Mycobacterium lepromatosis Mx1 22A: 5 reactions and 5 genes.
The model file names no subsystems; reactions are grouped by the subsystem or pathway that their identifiers have in BiGG, VMH, KEGG or MetaCyc, so a group may be only a fragment of its pathway.

1. Alanyl aminopeptidase (cys-gly), EC 3.4.13.18
   Cys-Gly + H2O -> L-Cysteine + Glycine  (cytosol)
   Genes: WP_045843192.1 or WP_082082333.1

2. 3',5'-bisphosphate nucleotidase, EC 3.1.3.7
   H2O + Adenosine 3',5'-bisphosphate -> AMP + Phosphate  (cytosol)
   Genes: WP_045843059.1

3. Sulfate adenyltransferase, EC 2.7.7.4
   ATP + GTP + H2O + Sulfate -> Adenosine 5'-phosphosulfate + GDP + Phosphate + Diphosphate  (cytosol)
   Genes: WP_045843458.1

4. Adenylyl-sulfate kinase, EC 2.7.1.25
   Adenosine 5'-phosphosulfate + ATP -> ADP + H+ + 3'-Phosphoadenylyl sulfate  (cytosol)

5. Serine O-acetyltransferase, EC 2.3.1.30
   Acetyl-CoA + L-Serine <-> O-Acetyl-L-serine + CoA  (cytosol)
   Genes: WP_045842594.1

Subsystem: Cysteine Metabolism